Tricarboxylic acid cycle in Erythrobacter aureus

Class: Carbohydrate metabolism. Proteins placed by automatic annotation (unreviewed entries).

Sub-pathway: isocitrate from oxaloacetate
Step 1 of 2: citrate synthase (unknown stereospecificity) (EC 2.3.3.16); citrate (Si)-synthase (EC 2.3.3.1). Genes: DVR09_10175 (A0A345YFE6)
  oxaloacetate + acetyl-CoA + H2O = citrate + CoA + H(+) [RHEA:16845]
Step 2 of 2: aconitate hydratase (EC 4.2.1.3); 2-methylisocitrate dehydratase (EC 4.2.1.99). Genes: acnA (DVR09_04230, A0A345YCJ2)
  citrate = D-threo-isocitrate [RHEA:10336]
  (2S,3R)-3-hydroxybutane-1,2,3-tricarboxylate = 2-methyl-cis-aconitate + H2O [RHEA:17941]

Sub-pathway: succinate from succinyl-CoA (ligase route)
Step 1 of 1: succinate--CoA ligase (ADP-forming) (EC 6.2.1.5); succinate--CoA ligase (GDP-forming) (EC 6.2.1.4). Genes: sucD (DVR09_11690, A0A345YG49)
  succinate + ATP + CoA = succinyl-CoA + ADP + phosphate [RHEA:17661]
  GTP + succinate + CoA = succinyl-CoA + GDP + phosphate [RHEA:22120]
Step 1 of 1: succinate--CoA ligase (ADP-forming) (EC 6.2.1.5); succinate--CoA ligase (GDP-forming) (EC 6.2.1.4); malate--CoA ligase (EC 6.2.1.9). Genes: sucC (DVR09_03065, A0A345YBZ1)
  succinate + ATP + CoA = succinyl-CoA + ADP + phosphate [RHEA:17661]
  GTP + succinate + CoA = succinyl-CoA + GDP + phosphate [RHEA:22120]
  (S)-malate + ATP + CoA = (S)-malyl-CoA + ADP + phosphate [RHEA:26193]

Sub-pathway: fumarate from succinate (eukaryal route)
Step 1 of 1: succinate dehydrogenase (EC 1.3.5.1). Genes: DVR09_10390 (A0A345YFI3), DVR09_10735 (A0A345YFN9)
  a quinone + succinate = fumarate + a quinol [RHEA:40523]

Not placed at a step:
Other members. Genes: sdhD (DVR09_10740, A0A345YFP0)
